Pathway: Streptomycin biosynthesis - Thermobifida fusca
KEGG pathway tfu00521
Organism: Thermobifida fusca (Prokaryotes > Bacteria > Actinomycetota > Thermobifida)
Derived from the reference map by orthology, which does not show that the pathway is active here.
Class: Metabolism > Biosynthesis of other secondary metabolites

Streptomycin is an aminocyclitol-aminoglycoside antibiotic produced by Streptomyces griseus. Streptomycin consists of aminocyclitol (streptidine), 6-deoxyhexose (streptose), and N-methyl-L-glucosamine moieties, which are formed by independent biosynthetic pathways. All of the moieties are derived from D-glucose. The streptidine moiety is synthesized via myo-inositol, which is then oxidized at C-1 and transaminated to give scyllo-inosamine. After phosphorylation, the compound is transamidinated by arginine. The same procedure is repeated at the C-3 position. The streptose moiety is made from D-glucose via a dTDP-glucose pathway. The exact biosynthetic route for the N-methyl-L-glucosamine moiety is unknown, though the biosynthetic gene cluster have been proposed.

## Reactions
- D-Glucose 6-phosphate <=> 1D-myo-Inositol 3-phosphate (R07324, EC 5.5.1.4). Catalysed by myo-inositol-1-phosphate synthase: Tfu_3099.
- 1D-myo-Inositol 3-phosphate => myo-Inositol. 1D-myo-Inositol 3-phosphate + H2O <=> myo-Inositol + Orthophosphate (R01187, EC 3.1.3.25). Catalysed by myo-inositol-1(or 4)-monophosphatase: Tfu_1212, Tfu_1943.
- D-Glucose => D-Glucose 6-phosphate. ATP + D-Glucose <=> ADP + D-Glucose 6-phosphate (R00299, EC 2.7.1.2). Catalysed by glucokinase: Tfu_0273, Tfu_1033.
